Cell wall biosynthesis in Methanobrevibacter ruminantium M1
Subsystem of AGORA2 Methanobrevibacter ruminantium M1, a genome-scale metabolic model of Methanobrevibacter ruminantium M1, version 2.01. It holds 36 reactions and 21 genes.
Reactions are grouped by the subsystem they have in other AGORA2 strains.

reaction | equation | compartment | EC | gene rule | PMID
CDP-glycerol polyglycerophosphate glycerophosphotransferase | N-Acetyl-beta-D-mannosaminyl-1,4-N-acetyl-D- glucosaminyldiphosphoundecaprenol + 45 CDPglycerol ⇌ 45 CMP + 45 H+ + Prenol-45n teichoic acid | cytoplasm | - | unknown gene and (g.224117.CDS.2211 or g.224117.CDS.2021 or g.224117.CDS.1461 or g.224117.CDS.2157) | -
D-alanine-polyphosphoribitol ligase | 45 D-alanine + 45 ATP + Prenol-45n teichoic acid → 45 AMP + 45 H2O + 45 Diphosphate + Prenol-45n teichoic acid-alanine substituted | cytoplasm | - | unknown gene and g.224117.CDS.716 and unknown genes | -
Teichoic acid D-alanine substituted export | Peptidoglycan polymer (n-1 subunits) + Prenol-45n teichoic acid-alanine substituted ⇌ glycerol teichoic acid (n=45), linked, D-ala substituted + Undecaprenyl phosphate | cytoplasm | - | (g.224117.CDS.1932 or g.224117.CDS.1369) and unknown gene | -
UDP-N-acetylglucosamine:undecaprenylphosphate N-acetylglucosamine -1-phosphate transferase | UDP-N-acetyl-alpha-D-glucosamine(2-) + Undecaprenyl phosphate → UMP + Undecaprenyl diphospho N-acetyl-glucosamine | cytoplasm | 2.7.8.33 | g.224117.CDS.279 or g.224117.CDS.1553 | -
Teichoic acid glucose substituted export | Peptidoglycan polymer (n-1 subunits) + Prenol-45n teichoic acid-glucose substituted ⇌ glycerol teichoic acid (n=45), linked, glucose substituted + Undecaprenyl phosphate | cytoplasm | - | unknown gene and (g.224117.CDS.1932 or g.224117.CDS.1369) | -
Teichoic acid unsubstituted export | Peptidoglycan polymer (n-1 subunits) + Prenol-45n teichoic acid ⇌ glycerol teichoic acid (n=45), linked, unsubstituted + Undecaprenyl phosphate | cytoplasm | - | unknown gene and (g.224117.CDS.1932 or g.224117.CDS.1369) | -
Ethanolamine ammonia-lyase | Ethanolamine → Acetaldehyde + Ammonium | cytoplasm | 4.3.1.7 | g.224117.CDS.573 | -
Ethanolamine phosphorylase | Ethanolamine + phosphate → (2-Aminoethyl)phosphonate + Hydrogen peroxide | cytoplasm | 4.99.1.- | g.224117.CDS.1750 | -
glutamine synthetase (uaaAgld) | ATP + Ammonium + Undecaprenyl-diphospho-N-acetylmuramoyl-(N-acetylglucosamine)-L-alanyl-D-glutamyl-L-lysyl-D-alanyl-D-alanine → ADP + H+ + phosphate + Undecaprenyl-diphospho-N-acetylmuramoyl-(N-acetylglucosamine)-L-alanyl-D-glutaminyl-L-lysyl-D-alanyl-D-alanine | cytoplasm | 6.3.1.2 | g.224117.CDS.54 or g.224117.CDS.2012 | -
glutamine synthetase (uaaGgla) | ATP + Ammonium + Undecaprenyl-diphospho-N-acetylmuramoyl-(N-acetylglucosamine)-L-alanyl-gamma-D-glutamyl-L-lysyl-D-alanyl-D-alanine → ADP + H+ + phosphate + Undecaprenyl-diphospho-N-acetylmuramoyl-(N-acetylglucosamine)-L-alanyl-D-isoglutaminyl-L-lysyl-D-alanyl-D-alanine | cytoplasm | 6.3.1.2 | g.224117.CDS.2012 or g.224117.CDS.54 | -
glutamine synthetase (uaagmda) | ATP + Ammonium + Undecaprenyl-diphospho-N-acetylmuramoyl-(N-acetylglucosamine)-L-ala-D-glu-meso-2,6-diaminopimeloyl-D-ala-D-ala → ADP + H+ + phosphate + Undecaprenyl-diphospho-N-acetylmuramoyl-(N-acetylglucosamine)-L-alanyl-D-glutaminyl-meso-2,6-diaminopimeloyl-D-alanyl-D-alanine | cytoplasm | 6.3.1.2 | g.224117.CDS.54 or g.224117.CDS.2012 | -
phosphoglucosamine mutase | D-Glucosamine 1-phosphate ⇌ D-Glucosamine 6-phosphate | cytoplasm | 5.4.2.10 | g.224117.CDS.184 | -
DTDP-4-Dehydrorhamnose 3, 5-Epimerase | dTDP-4-dehydro-6-deoxy-alpha-D-glucose(2-) → dTDP-4-dehydro-6-deoxy-L-mannose(2-) | cytoplasm | 5.1.3.13 | g.224117.CDS.930 or g.224117.CDS.1233 | -
myristoyl-lipoteichoic acid synthesis (n=24), linked, unsubstituted | 24 CDPglycerol + Diglucosyl-1,2 dimyristoylglycerol ⇌ 24 CMP + 24 H+ + Myristoyllipoteichoic acid (n=24), linked, unsubstituted | cytoplasm | 2.7.8.12 | g.224117.CDS.2157 or g.224117.CDS.2211 or g.224117.CDS.1461 or g.224117.CDS.2021 | -
myristoyl-lipoteichoic acid synthesis (n=24), linked, N-acetylglucosamine substituted | Myristoyllipoteichoic acid (n=24), linked, unsubstituted + 24 UDP-N-acetyl-alpha-D-glucosamine(2-) ⇌ 24 H+ + Myristoyllipoteichoic acid (n=24), linked, N-acetyl-D-glucosamine + 24 UDP | cytoplasm | 2.7.8.- | g.224117.CDS.1553 or g.224117.CDS.279 | -
palmitoyl-lipoteichoic acid synthesis (n=24), linked, unsubstituted | 24 CDPglycerol + Diglucosyl-1,2 dipalmitoylglycerol ⇌ 24 CMP + 24 H+ + Palmitoyllipoteichoic acid (n=24), linked, unsubstituted | cytoplasm | 2.7.8.12 | g.224117.CDS.2157 or g.224117.CDS.2021 or g.224117.CDS.2211 or g.224117.CDS.1461 | -
palmitoyl-lipoteichoic acid synthesis (n=24), linked, N-acetylglucosamine substituted | Palmitoyllipoteichoic acid (n=24), linked, unsubstituted + 24 UDP-N-acetyl-alpha-D-glucosamine(2-) ⇌ 24 H+ + Palmitoyllipoteichoic acid (n=24), linked, N-acetyl-D-glucosamine + 24 UDP | cytoplasm | 2.7.8.- | g.224117.CDS.1553 or g.224117.CDS.279 | -
stearoyl-lipoteichoic acid synthesis (n=24), linked, unsubstituted | 24 CDPglycerol + Diglucosyl-1,2 distearoylglycerol ⇌ 24 CMP + 24 H+ + Stearoyllipoteichoic acid (n=24), linked, unsubstituted | cytoplasm | 2.7.8.12 | g.224117.CDS.2157 or g.224117.CDS.2211 or g.224117.CDS.1461 or g.224117.CDS.2021 | -
stearoyl-lipoteichoic acid synthesis (n=24), linked, N-acetylglucosamine substituted | Stearoyllipoteichoic acid (n=24), linked, unsubstituted + 24 UDP-N-acetyl-alpha-D-glucosamine(2-) ⇌ 24 H+ + Stearoyllipoteichoic acid (n=24), linked, N-acetyl-D-glucosamine + 24 UDP | cytoplasm | 2.7.8.- | g.224117.CDS.279 or g.224117.CDS.1553 | -
anteisopentadecanoyl-lipoteichoic acid synthesis (n=24), linked, unsubstituted | 24 CDPglycerol + Diglucosyl-1,2 dianteisopentadecanoylglycerol ⇌ Anteisopentadecanoyllipoteichoic acid (n=24), linked, unsubstituted + 24 CMP + 24 H+ | cytoplasm | 2.7.8.12 | g.224117.CDS.2157 or g.224117.CDS.2211 or g.224117.CDS.1461 or g.224117.CDS.2021 | -
anteisopentadecanoyl-lipoteichoic acid synthesis (n=24), linked, N-acetylglucosamine substituted | Anteisopentadecanoyllipoteichoic acid (n=24), linked, unsubstituted + 24 UDP-N-acetyl-alpha-D-glucosamine(2-) ⇌ Anteisopentadecanoyllipoteichoic acid (n=24), linked, N-acetyl-D-glucosamine + 24 H+ + 24 UDP | cytoplasm | 2.7.8.- | g.224117.CDS.279 or g.224117.CDS.1553 | -
anteisoheptadecanoyl-lipoteichoic acid synthesis (n=24), linked, unsubstituted | 24 CDPglycerol + Diglucosyl-1,2 dianteisoheptadecanoylglycerol ⇌ Anteisoheptadecanoyllipoteichoic acid (n=24), linked, unsubstituted + 24 CMP + 24 H+ | cytoplasm | 2.7.8.12 | g.224117.CDS.2157 or g.224117.CDS.1461 or g.224117.CDS.2211 or g.224117.CDS.2021 | -
anteisoheptadecanoyl-lipoteichoic acid synthesis (n=24), linked, N-acetylglucosamine substituted | Anteisoheptadecanoyllipoteichoic acid (n=24), linked, unsubstituted + 24 UDP-N-acetyl-alpha-D-glucosamine(2-) ⇌ Anteisoheptadecanoyllipoteichoic acid (n=24), linked, N-acetyl-D-glucosamine + 24 H+ + 24 UDP | cytoplasm | 2.7.8.- | g.224117.CDS.279 or g.224117.CDS.1553 | -
isotetradecanoyl-lipoteichoic acid synthesis (n=24), linked, unsubstituted | 24 CDPglycerol + Diglucosyl-1,2 diisotetradecanoylglycerol ⇌ 24 CMP + 24 H+ + Isotetradecanoyllipoteichoic acid (n=24), linked, unsubstituted | cytoplasm | 2.7.8.12 | g.224117.CDS.1461 or g.224117.CDS.2211 or g.224117.CDS.2021 or g.224117.CDS.2157 | -
isotetradecanoyl-lipoteichoic acid synthesis (n=24), linked, N-acetylglucosamine substituted | Isotetradecanoyllipoteichoic acid (n=24), linked, unsubstituted + 24 UDP-N-acetyl-alpha-D-glucosamine(2-) ⇌ 24 H+ + Isotetradecanoyllipoteichoic acid (n=24), linked, N-acetyl-D-glucosamine + 24 UDP | cytoplasm | 2.7.8.- | g.224117.CDS.279 or g.224117.CDS.1553 | -
isopentadecanoyl-lipoteichoic acid synthesis (n=24), linked, unsubstituted | 24 CDPglycerol + Diglucosyl-1,2 diisopentadecanoylglycerol ⇌ 24 CMP + 24 H+ + Isopentadecanoyllipoteichoic acid (n=24), linked, unsubstituted | cytoplasm | 2.7.8.12 | g.224117.CDS.2157 or g.224117.CDS.2211 or g.224117.CDS.1461 or g.224117.CDS.2021 | -
isopentadecanoyl-lipoteichoic acid synthesis (n=24), linked, N-acetylglucosamine substituted | Isopentadecanoyllipoteichoic acid (n=24), linked, unsubstituted + 24 UDP-N-acetyl-alpha-D-glucosamine(2-) ⇌ 24 H+ + Isopentadecanoyllipoteichoic acid (n=24), linked, N-acetyl-D-glucosamine + 24 UDP | cytoplasm | 2.7.8.- | g.224117.CDS.1553 or g.224117.CDS.279 | -
isohexadecanoyl-lipoteichoic acid synthesis (n=24), linked, unsubstituted | 24 CDPglycerol + Diglucosyl-1,2 diisohexadecanoylglycerol ⇌ 24 CMP + 24 H+ + Isohexadecanoyllipoteichoic acid (n=24), linked, unsubstituted | cytoplasm | 2.7.8.12 | g.224117.CDS.2157 or g.224117.CDS.1461 or g.224117.CDS.2211 or g.224117.CDS.2021 | -
isohexadecanoyl-lipoteichoic acid synthesis (n=24), linked, N-acetylglucosamine substituted | Isohexadecanoyllipoteichoic acid (n=24), linked, unsubstituted + 24 UDP-N-acetyl-alpha-D-glucosamine(2-) ⇌ 24 H+ + Isohexadecanoyllipoteichoic acid (n=24), linked, N-acetyl-D-glucosamine + 24 UDP | cytoplasm | 2.7.8.- | g.224117.CDS.1553 or g.224117.CDS.279 | -
isoheptadecanoyl-lipoteichoic acid synthesis (n=24), linked, unsubstituted | 24 CDPglycerol + Diglucosyl-1,2 diisoheptadecanoylglycerol ⇌ 24 CMP + 24 H+ + Isoheptadecanoyllipoteichoic acid (n=24), linked, unsubstituted | cytoplasm | 2.7.8.12 | g.224117.CDS.2157 or g.224117.CDS.2211 or g.224117.CDS.1461 or g.224117.CDS.2021 | -
isoheptadecanoyl-lipoteichoic acid synthesis (n=24), linked, N-acetylglucosamine substituted | Isoheptadecanoyllipoteichoic acid (n=24), linked, unsubstituted + 24 UDP-N-acetyl-alpha-D-glucosamine(2-) ⇌ 24 H+ + Isoheptadecanoyllipoteichoic acid (n=24), linked, N-acetyl-D-glucosamine + 24 UDP | cytoplasm | 2.7.8.- | g.224117.CDS.1553 or g.224117.CDS.279 | -
UDP-N-acetylmuramoyl-L-alanine synthetase | L-alanine + ATP + UDP-N-acetylmuramate → ADP + H+ + phosphate + UDP-N-acetylmuramoyl-L-alanine | cytoplasm | 6.3.2.8 | g.224117.CDS.2052 | -
UDP-N-acetylmuramoyl-L-alanyl-D-glutamate synthetase | ATP + D-Glutamate + UDP-N-acetylmuramoyl-L-alanine → ADP + H+ + phosphate + UDP-N-acetylmuramoyl-L-alanyl-D-glutamate | cytoplasm | 6.3.2.9 | g.224117.CDS.2009 | -
UDP-N-acetylmuramoyl-L-alanyl-D-glutamyl-meso-2,6-diaminopimelate synthetase | meso-2,6-Diaminoheptanedioate + ATP + UDP-N-acetylmuramoyl-L-alanyl-D-glutamate → ADP + H+ + phosphate + UDP-N-acetylmuramoyl-L-alanyl-D-gamma-glutamyl-meso-2,6-diaminopimelate | cytoplasm | 6.3.2.13 | g.224117.CDS.1617 | -
Undecaprenyl diphosphate synthase | Farnesyl diphosphate + 8 Isopentenyl diphosphate → 8 Diphosphate + Undecaprenyl diphosphate | cytoplasm | 2.5.1.31 | g.224117.CDS.1604 | -
undecaprenyl-diphosphatase | H2O + Undecaprenyl diphosphate → H+ + phosphate + Undecaprenyl phosphate | cytoplasm | 3.6.1.27 | g.224117.CDS.2130 | -

Genes: g.224117.CDS.279, g.224117.CDS.1553, g.224117.CDS.716, g.224117.CDS.2211, g.224117.CDS.2021, g.224117.CDS.1461, g.224117.CDS.2157, g.224117.CDS.573, g.224117.CDS.1750, g.224117.CDS.54, g.224117.CDS.2012, g.224117.CDS.184, g.224117.CDS.930, g.224117.CDS.1233, g.224117.CDS.1932, g.224117.CDS.1369, g.224117.CDS.1617, g.224117.CDS.2009, g.224117.CDS.2052, g.224117.CDS.2130, g.224117.CDS.1604